Glycine biosynthesis in Advenella kashmirensis W13003

Class: Amino-acid biosynthesis. Proteins placed by automatic annotation (unreviewed entries).

Sub-pathway: glycine from L-serine
Step 1 of 1: glycine hydroxymethyltransferase (EC 2.1.2.1). Genes: glyA (W822_17320, V8QN42)
  (6R)-5,10-methylene-5,6,7,8-tetrahydrofolate + glycine + H2O = (6S)-5,6,7,8-tetrahydrofolate + L-serine [RHEA:15481]
